MapMan bin: Solute transport > carrier-mediated transport > MFS superfamily > nitrate transporter (NRT2)
Species: Prasinoderma coloniale
Database: MapMan bin assignment (PLAZA 5.0)
Identifier: 24.2.2.10
Parent bin: Solute transport > carrier-mediated transport > MFS superfamily

Genes assigned to this bin (3):
- PRCOL_00003049
- PRCOL_00003055
- PRCOL_00004549
